Organism: Micromonas commoda
Source: MapMan bin assignment (PLAZA 5.0)

Genes assigned to this bin (1):
- MCO11G848

MapMan bin: RNA biosynthesis > RNA polymerase II-dependent transcription > transcription initiation > TFIIh basal transcription factor complex > core module > component RAD3/XPD
Identifier: 15.3.3.5.1.1
Parent bin: RNA biosynthesis > RNA polymerase II-dependent transcription > transcription initiation > TFIIh basal transcription factor complex > core module
